MapMan bin: Cellular respiration > oxidative phosphorylation > cytochrome c reductase complex > component QCR8
Species: Cucumis sativus
Database: MapMan bin assignment (MapMan store resource 536)
Identifier: 2.4.3.7
Parent bin: Cellular respiration > oxidative phosphorylation > cytochrome c reductase complex

Genes assigned to this bin (1):
- csav3_2g024700
